Gluconeogenesis in Metamycoplasma hominis ATCC 23114

Class: Carbohydrate biosynthesis. Proteins placed by automatic annotation (unreviewed entries).

Member: triose-phosphate isomerase (EC 5.3.1.1). Genes: tpiA (MHO_2400, D1J827)
  D-glyceraldehyde 3-phosphate = dihydroxyacetone phosphate [RHEA:18585]
